UDP-alpha-D-glucuronate biosynthesis in Daphnia pulex

Class: Nucleotide-sugar biosynthesis. Proteins placed by automatic annotation (unreviewed entries).

Sub-pathway: UDP-alpha-D-glucuronate from UDP-alpha-D-glucose
Step 1 of 1: UDP-glucose 6-dehydrogenase (EC 1.1.1.22). Genes: DAPPUDRAFT_306816 (E9GYQ1), DAPPUDRAFT_335486 (E9HXV8), EOG090X03RJ (A0A4Y7MRR0)
  UDP-alpha-D-glucose + 2 NAD(+) + H2O = UDP-alpha-D-glucuronate + 2 NADH + 3 H(+) [RHEA:23596]

Not placed at a step:
Other members. Genes: EOG090X03RJ (A0A4Y7MVU9)
